Mycolic acid biosynthesis - Ottowia oryzae
KEGG pathway otk00074
Organism: Ottowia oryzae (Prokaryotes > Bacteria > Betaproteobacteria > Ottowia)
Derived from the reference map by orthology, which does not show that the pathway is active here.
Class: Metabolism > Lipid metabolism

## Reactions
- Malonyl-CoA + Acyl-carrier protein => Malonyl-[acyl-carrier protein]. Malonyl-CoA + Acyl-carrier protein <=> CoA + Malonyl-[acyl-carrier protein] (R01626, EC 2.3.1.39). Catalysed by [acyl-carrier-protein] S-malonyltransferase: fabD (C6570_13355).
- Apo-[acyl-carrier protein] => Acyl-carrier protein. CoA + Apo-[acyl-carrier protein] <=> Adenosine 3',5'-bisphosphate + Acyl-carrier protein (R01625, EC 2.7.8.7). Catalysed by holo-[acyl-carrier protein] synthase: C6570_13270.

## Other genes on the map
- C6570_12130: acyl carrier protein [K02078]
- C6570_13345: acyl carrier protein [K02078]
